Vesicle trafficking > Golgi-ER retrograde trafficking > vesicle tethering > DSL1 tethering complex > component MIP1
Olea europaea, MapMan bin assignment (PLAZA 5.0)

Identifier: 22.2.3.2.2
Parent bin: Vesicle trafficking > Golgi-ER retrograde trafficking > vesicle tethering > DSL1 tethering complex

Genes assigned to this bin (1):
- Oeu054514.1
